Fatty acid biosynthesis in Sclerotinia sclerotiorum (strain ATCC 18683 / 1980 / Ss-1)
Subsystem of Path2Models BMID000000141736, a genome-scale metabolic model of Sclerotinia sclerotiorum (strain ATCC 18683 / 1980 / Ss-1). It holds 44 reactions and 17 genes.
The model assigns no subsystems; reactions are grouped by the KEGG pathway of their KEGG reaction, so a group may be only a fragment of its pathway. Arrows are two-way because the pipeline did not curate directions.

1. R07763, EC 1.1.1.100
   H(+) + 3-Oxostearoyl-[acp] + NADPH <-> 3-Hydroxyoctadecanoyl-[acp] + NADP(+)  (intracellular)
   Genes: SS1G_06806 or SS1G_10677 or SS1G_12245 or SS1G_13315 or SS1G_14012
   KEGG R07763

2. R07764, EC 4.2.1.134
   H2O + (2E)-Octadecenoyl-[acp] <-> 3-Hydroxyoctadecanoyl-[acp]  (intracellular)
   Genes: SS1G_03177
   KEGG R07764

3. (3R)-3-Hydroxypalmitoyl-[acyl-carrier-protein]:NADP+ oxidoreductase, EC 1.1.1.100, 2.3.1.85, 2.3.1.86
   H(+) + 3-oxopalmitoyl-[acyl-carrier protein] + NADPH <-> (3R)-3-Hydroxypalmitoyl-[acyl-carrier protein] + NADP(+)  (intracellular)
   Genes: SS1G_06806 or SS1G_10677 or SS1G_12245 or SS1G_13315 or SS1G_13074
   KEGG R04543

4. (3R)-3-Hydroxypalmitoyl-[acyl-carrier-protein] hydro-lyase, EC 2.3.1.85, 2.3.1.86, 4.2.1.59, 4.2.1.61
   H2O + trans-Hexadec-2-enoyl-[acp] <-> (3R)-3-Hydroxypalmitoyl-[acyl-carrier protein]  (intracellular)
   Genes: SS1G_13073
   KEGG R04544

5. (3R)-3-Hydroxytetradecanoyl-[acyl-carrier-protein]:NADP+ oxidoreductase, EC 1.1.1.100, 2.3.1.85, 2.3.1.86
   H(+) + 3-Oxotetradecanoyl-[acp] + NADPH <-> (3R)-3-Hydroxytetradecanoyl-[acyl-carrier protein] + NADP(+)  (intracellular)
   Genes: SS1G_06806 or SS1G_10677 or SS1G_12245 or SS1G_13315 or SS1G_13074
   KEGG R04566

6. (3R)-3-Hydroxypalmitoyl-[acyl-carrier-protein] hydro-lyase, EC 2.3.1.85, 2.3.1.86, 4.2.1.59, 4.2.1.61
   H2O + trans-Tetradec-2-enoyl-[acp] <-> (3R)-3-Hydroxytetradecanoyl-[acyl-carrier protein]  (intracellular)
   Genes: SS1G_13073
   KEGG R04568

7. (3R)-3-Hydroxydodecanoyl-[acyl-carrier-protein]:NADP+ oxidoreductase, EC 1.1.1.100, 2.3.1.85, 2.3.1.86
   H(+) + 3-Oxododecanoyl-[acp] + NADPH <-> (R)-3-Hydroxydodecanoyl-[acp] + NADP(+)  (intracellular)
   Genes: SS1G_06806 or SS1G_10677 or SS1G_12245 or SS1G_13315 or SS1G_13074
   KEGG R04964

8. (3R)-3-Hydroxybutanoyl-[acyl-carrier-protein] hydro-lyase, EC 2.3.1.85, 2.3.1.86, 4.2.1.58, 4.2.1.59, 4.2.1.60, 4.2.1.61
   H2O + trans-Dodec-2-enoyl-[acp] <-> (R)-3-Hydroxydodecanoyl-[acp]  (intracellular)
   Genes: SS1G_13073
   KEGG R04965

9. (3R)-3-Hydroxydecanoyl-[acyl-carrier-protein]:NADP+ oxidoreductase, EC 1.1.1.100, 2.3.1.85, 2.3.1.86
   H(+) + 3-Oxodecanoyl-[acp] + NADPH <-> (3R)-3-Hydroxydecanoyl-[acyl-carrier protein] + NADP(+)  (intracellular)
   Genes: SS1G_06806 or SS1G_10677 or SS1G_12245 or SS1G_13315 or SS1G_13074
   KEGG R04534

10. (3R)-3-Hydroxybutanoyl-[acyl-carrier-protein] hydro-lyase, EC 2.3.1.85, 2.3.1.86, 4.2.1.58, 4.2.1.59, 4.2.1.60, 4.2.1.61
   H2O + trans-Dec-2-enoyl-[acp] <-> (3R)-3-Hydroxydecanoyl-[acyl-carrier protein]  (intracellular)
   Genes: SS1G_13073
   KEGG R04535

11. (3R)-3-Hydroxyoctanoyl-[acyl-carrier-protein]:NADP+ oxidoreductase, EC 1.1.1.100, 2.3.1.85, 2.3.1.86
   H(+) + 3-Oxooctanoyl-[acp] + NADPH <-> (3R)-3-Hydroxyoctanoyl-[acyl-carrier protein] + NADP(+)  (intracellular)
   Genes: SS1G_06806 or SS1G_10677 or SS1G_12245 or SS1G_13315 or SS1G_13074
   KEGG R04536

12. (3R)-3-Hydroxybutanoyl-[acyl-carrier-protein] hydro-lyase, EC 2.3.1.85, 2.3.1.86, 4.2.1.58, 4.2.1.59, 4.2.1.61
   H2O + trans-Oct-2-enoyl-[acp] <-> (3R)-3-Hydroxyoctanoyl-[acyl-carrier protein]  (intracellular)
   Genes: SS1G_13073
   KEGG R04537

13. (3R)-3-Hydroxyhexanoyl-[acyl-carrier-protein]:NADP+ oxidoreductase, EC 1.1.1.100, 2.3.1.85, 2.3.1.86
   H(+) + 3-Oxohexanoyl-[acp] + NADPH <-> (R)-3-Hydroxyhexanoyl-[acp] + NADP(+)  (intracellular)
   Genes: SS1G_06806 or SS1G_10677 or SS1G_12245 or SS1G_13315 or SS1G_13074
   KEGG R04953

14. (3R)-3-Hydroxybutanoyl-[acyl-carrier-protein] hydro-lyase, EC 2.3.1.85, 2.3.1.86, 4.2.1.58, 4.2.1.59
   H2O + trans-Hex-2-enoyl-[acp] <-> (R)-3-Hydroxyhexanoyl-[acp]  (intracellular)
   Genes: SS1G_13073
   KEGG R04954

15. (3R)-3-Hydroxybutanoyl-[acyl-carrier protein]:NADP+ oxidoreductase, EC 1.1.1.100, 2.3.1.85, 2.3.1.86
   H(+) + acetoacetyl-[acyl-carrier protein] + NADPH <-> NADP(+) + (3R)-3-Hydroxybutanoyl-[acyl-carrier protein]  (intracellular)
   Genes: SS1G_06806 or SS1G_10677 or SS1G_12245 or SS1G_13315 or SS1G_13074
   KEGG R04533

16. (3R)-3-Hydroxybutanoyl-[acyl-carrier-protein] hydro-lyase, EC 4.2.1.58, 4.2.1.59
   H2O + But-2-enoyl-[acyl-carrier protein] <-> (3R)-3-Hydroxybutanoyl-[acyl-carrier protein]  (intracellular)
   Genes: SS1G_13073
   KEGG R04428

17. Hexadecanoyl-[acyl-carrier protein:malonyl-CoA C-acyltransferase(decarboxylating, oxoacyl- and enoyl-reducing and thioester-hydrolysing), EC 1.3.1.10, 2.3.1.85
   H(+) + trans-Hexadec-2-enoyl-[acp] + NADPH <-> NADP(+) + palmitoyl-[acyl-carrier protein]  (intracellular)
   Genes: SS1G_13073
   KEGG R04970

18. R07762, EC 2.3.1.179, 2.3.1.199, 2.3.1.41
   CO(2) + 3-Oxostearoyl-[acp] + holo-[acyl-carrier protein] <-> carboxyacetyl-[acyl-carrier protein] + palmitoyl-[acyl-carrier protein]  (intracellular)
   Genes: SS1G_08792 or SS1G_01397 or SS1G_13908
   KEGG R07762

19. Hexadecanoyl-[acyl-carrier protein]:malonyl-CoA C-acyltransferase(decarboxylating, oxoacyl- and enoyl-reducing), EC 1.3.1.9, 2.3.1.86
   H(+) + NADH(2-) + trans-Hexadec-2-enoyl-[acp] <-> NAD(+) + palmitoyl-[acyl-carrier protein]  (intracellular)
   Genes: SS1G_13073
   KEGG R04969

20. Oleoyl-[acyl-carrier protein] hydrolase, EC 2.3.1.85, 3.1.2.14
   H2O + palmitoyl-[acyl-carrier protein] <-> H(+) + palmitate + holo-[acyl-carrier protein]  (intracellular)
   Genes: SS1G_13073
   KEGG R01706

21. Tetradecanoyl-[acyl-carrier protein]:malonyl-[acyl-carrier-protein] C-acyltransferase (decarboxylating), EC 2.3.1.179, 2.3.1.180, 2.3.1.41, 2.3.1.85, 2.3.1.86
   CO(2) + 3-oxopalmitoyl-[acyl-carrier protein] + holo-[acyl-carrier protein] <-> carboxyacetyl-[acyl-carrier protein] + myristoyl-[acyl-carrier protein]  (intracellular)
   Genes: SS1G_08792 or SS1G_13074
   KEGG R04968

22. dodecanoyl-[acyl-carrier-protein]:malonyl-[acyl-carrier-protein] C-acyltransferase (decarboxylating), EC 2.3.1.179, 2.3.1.180, 2.3.1.41, 2.3.1.85, 2.3.1.86
   CO(2) + 3-Oxotetradecanoyl-[acp] + holo-[acyl-carrier protein] <-> carboxyacetyl-[acyl-carrier protein] + a dodecanoyl-[acp]  (intracellular)
   Genes: SS1G_08792 or SS1G_13074
   KEGG R04726

23. Dodecanoyl-[acyl-carrier protein]:malonyl-CoA C-acyltransferase(decarboxylating, oxoacyl- and enoyl-reducing), EC 1.3.1.9, 2.3.1.86
   H(+) + NADH(2-) + trans-Dodec-2-enoyl-[acp] <-> a dodecanoyl-[acp] + NAD(+)  (intracellular)
   Genes: SS1G_13073
   KEGG R04724

24. Dodecanoyl-[acyl-carrier protein]: malonyl-CoA C-acyltransferase(decarboxylating, oxoacyl- and enoyl-reducing and thioester-hydrolysing), EC 1.3.1.10, 2.3.1.85
   H(+) + trans-Dodec-2-enoyl-[acp] + NADPH <-> NADP(+) + a dodecanoyl-[acp]  (intracellular)
   Genes: SS1G_13073
   KEGG R04725

25. Tetradecanoyl-[acyl-carrier protein]:malonyl-CoA C-acyltransferase(decarboxylating, oxoacyl- and enoyl-reducing and thioester-hydrolysing), EC 1.3.1.10, 2.3.1.85
   H(+) + trans-Tetradec-2-enoyl-[acp] + NADPH <-> NADP(+) + myristoyl-[acyl-carrier protein]  (intracellular)
   Genes: SS1G_13073
   KEGG R04967

26. Tetradecanoyl-[acyl-carrier protein]:malonyl-CoA C-acyltransferase(decarboxylating, oxoacyl- and enoyl-reducing), EC 1.3.1.9, 2.3.1.86
   H(+) + NADH(2-) + trans-Tetradec-2-enoyl-[acp] <-> myristoyl-[acyl-carrier protein] + NAD(+)  (intracellular)
   Genes: SS1G_13073
   KEGG R04966

27. Decanoyl-[acyl-carrier protein]:malonyl-CoA C-acyltransferase(decarboxylating, oxoacyl- and enoyl-reducing), EC 1.3.1.9, 2.3.1.86
   H(+) + NADH(2-) + trans-Dec-2-enoyl-[acp] <-> decanoyl-[acyl-carrier protein] + NAD(+)  (intracellular)
   Genes: SS1G_13073
   KEGG R04961

28. Decanoyl-[acyl-carrier protein]:malonyl-[acyl-carrier-protein] C-acyltransferase (decarboxylating), EC 2.3.1.179, 2.3.1.180, 2.3.1.41, 2.3.1.85, 2.3.1.86
   CO(2) + 3-Oxododecanoyl-[acp] + holo-[acyl-carrier protein] <-> decanoyl-[acyl-carrier protein] + carboxyacetyl-[acyl-carrier protein]  (intracellular)
   Genes: SS1G_08792 or SS1G_13074
   KEGG R04963

29. Decanoyl-[acyl-carrier protein]:malonyl-CoA C-acyltransferase(decarboxylating, oxoacyl- and enoyl-reducing and thioester-hydrolysing), EC 1.3.1.10, 2.3.1.85
   H(+) + trans-Dec-2-enoyl-[acp] + NADPH <-> decanoyl-[acyl-carrier protein] + NADP(+)  (intracellular)
   Genes: SS1G_13073
   KEGG R04962

30. Octanoyl-[acyl-carrier protein]:malonyl-CoA C-acyltransferase(decarboxylating, oxoacyl- and enoyl-reducing and thioester-hydrolysing), EC 1.3.1.10, 2.3.1.85
   H(+) + trans-Oct-2-enoyl-[acp] + NADPH <-> NADP(+) + octanoyl-[acyl-carrier protein]  (intracellular)
   Genes: SS1G_13073
   KEGG R04959

31. Hexanoyl-[acyl-carrier protein]:oxoacyl- and enoyl-reducing and thioester-hydrolysing), EC 1.3.1.10, 2.3.1.85
   H(+) + trans-Hex-2-enoyl-[acp] + NADPH <-> Hexanoyl-[acp] + NADP(+)  (intracellular)
   Genes: SS1G_13073
   KEGG R04956

32. hexanoyl-[acyl-carrier protein]:malonyl-[acyl-carrier-protein] C-acyltransferase (decarboxylating), EC 2.3.1.179, 2.3.1.180, 2.3.1.41, 2.3.1.85, 2.3.1.86
   CO(2) + 3-Oxooctanoyl-[acp] + holo-[acyl-carrier protein] <-> carboxyacetyl-[acyl-carrier protein] + Hexanoyl-[acp]  (intracellular)
   Genes: SS1G_08792 or SS1G_13074
   KEGG R04957

33. Hexanoyl-[acyl-carrier protein]:malonyl-CoA C-acyltransferase(decarboxylating, oxoacyl- and enoyl-reducing), EC 1.3.1.9, 2.3.1.86
   H(+) + NADH(2-) + trans-Hex-2-enoyl-[acp] <-> Hexanoyl-[acp] + NAD(+)  (intracellular)
   Genes: SS1G_13073
   KEGG R04955

34. Octanoyl-[acyl-carrier protein]:malonyl-CoA C-acyltransferase(decarboxylating, oxoacyl- and enoyl-reducing), EC 1.3.1.9, 2.3.1.86
   H(+) + NADH(2-) + trans-Oct-2-enoyl-[acp] <-> NAD(+) + octanoyl-[acyl-carrier protein]  (intracellular)
   Genes: SS1G_13073
   KEGG R04958

35. Butyryl-[acyl-carrier protein]:malonyl-CoA C-acyltransferase(decarboxylating, oxoacyl- and enoyl-reducing), EC 1.3.1.9, 2.3.1.86
   H(+) + NADH(2-) + But-2-enoyl-[acyl-carrier protein] <-> Butyryl-[acp] + NAD(+)  (intracellular)
   Genes: SS1G_13073
   KEGG R04429

36. butyryl-[acyl-carrier protein]:malonyl-[acyl-carrier-protein] C-acyltransferase (decarboxylating), EC 2.3.1.179, 2.3.1.180, 2.3.1.41, 2.3.1.85, 2.3.1.86
   CO(2) + 3-Oxohexanoyl-[acp] + holo-[acyl-carrier protein] <-> carboxyacetyl-[acyl-carrier protein] + Butyryl-[acp]  (intracellular)
   Genes: SS1G_08792 or SS1G_13074
   KEGG R04952

37. Butyryl-[acyl-carrier protein]:malonyl-CoA C-acyltransferase(decarboxylating, oxoacyl- and enoyl-reducing and thioester-hydrolysing), EC 1.3.1.10
   H(+) + But-2-enoyl-[acyl-carrier protein] + NADPH <-> Butyryl-[acp] + NADP(+)  (intracellular)
   Genes: SS1G_13073
   KEGG R04430

38. Octanoyl-[acyl-carrier protein]:malonyl-[acyl-carrier-protein] C-acyltransferase (decarboxylating), EC 2.3.1.179, 2.3.1.180, 2.3.1.41, 2.3.1.85, 2.3.1.86
   CO(2) + 3-Oxodecanoyl-[acp] + holo-[acyl-carrier protein] <-> carboxyacetyl-[acyl-carrier protein] + octanoyl-[acyl-carrier protein]  (intracellular)
   Genes: SS1G_08792 or SS1G_13074
   KEGG R04960

39. Acyl-[acyl-carrier-protein]:malonyl-[acyl-carrier-protein] C-acyltransferase (decarboxylating), EC 2.3.1.179, 2.3.1.180, 2.3.1.41, 2.3.1.85, 2.3.1.86
   acetyl-[acyl-carrier protein] + carboxyacetyl-[acyl-carrier protein] <-> acetoacetyl-[acyl-carrier protein] + CO(2) + holo-[acyl-carrier protein]  (intracellular)
   Genes: SS1G_13074 or SS1G_08792
   KEGG R04355

40. Malonyl-CoA:[acyl-carrier-protein] S-malonyltransferase, EC 2.3.1.0, 2.3.1.39, 2.3.1.85, 2.3.1.86
   CoA + carboxyacetyl-[acyl-carrier protein] <-> malonyl-CoA(5-) + holo-[acyl-carrier protein]  (intracellular)
   Genes: SS1G_08176 or SS1G_13073
   KEGG R01626

41. acetyl-CoA:[acyl-carrier-protein] S-acetyltransferase, EC 2.3.1.179, 2.3.1.180, 2.3.1.38, 2.3.1.41, 2.3.1.85, 2.3.1.86
   CoA + acetyl-[acyl-carrier protein] <-> acetyl-CoA(4-) + holo-[acyl-carrier protein]  (intracellular)
   Genes: SS1G_13073
   KEGG R01624

42. Acetyl-CoA:carbon-dioxide ligase (ADP-forming), EC 6.4.1.2
   H(+) + malonyl-CoA(5-) + ADP + phosphate <-> acetyl-CoA(4-) + ATP + bicarbonate  (intracellular)
   Genes: SS1G_06348
   KEGG R00742

43. R07765, EC 1.3.1.93
   H(+) + NADH(2-) + (2E)-Octadecenoyl-[acp] <-> Octadecanoyl-[acyl-carrier protein] + NAD(+)  (intracellular)
   Genes: SS1G_10706
   KEGG R07765

44. Palmitate:CoA ligase (AMP-forming), EC 6.2.1.12, 6.2.1.3
   diphosphate(3-) + AMP + palmitoyl-CoA <-> palmitate + CoA + ATP  (intracellular)
   Genes: SS1G_03735 or SS1G_09944 or SS1G_07558
   KEGG R01280